Organism: Pygocentrus nattereri. Proteins placed by automatic annotation (unreviewed entries).

Sub-pathway: GMP from XMP (L-Gln route)
Step 1 of 1: GMP synthase (glutamine-hydrolyzing) (EC 6.3.5.2). Genes: GMPS (A0A3B4DZK7)
  XMP + L-glutamine + ATP + H2O = GMP + L-glutamate + AMP + diphosphate + 2 H(+) [RHEA:11680]

Pathway: GMP biosynthesis (purine metabolism) in Pygocentrus nattereri.
